Protein translocation > peroxisome > importomer translocation system > receptor monoubiquitination system > ubiquitin conjugating component Pex4
Capsicum annuum, MapMan bin assignment (PLAZA 5.0)

Identifier: 23.4.1.3.1
Parent bin: Protein translocation > peroxisome > importomer translocation system > receptor monoubiquitination system

Genes assigned to this bin (1):
- CAN.G309.86
